L-arginine biosynthesis III (via N-acetyl-L-citrulline)

Organism: Dokdonia sp. MED134
Source: GCF_000152925Cyc (gene list; steps from MetaCyc) (computationally predicted pathway/genome database)

Reaction steps:
1. acetyl-CoA + L-glutamate => N-acetyl-L-glutamate + coenzyme A + H+ (EC 2.3.1.1; N-ACETYLTRANSFER-RXN)
2. N-acetyl-L-glutamate + ATP => N-acetylglutamyl-phosphate + ADP (EC 2.7.2.8; ACETYLGLUTKIN-RXN)
3. H+ + N-acetylglutamyl-phosphate + NADPH => N-acetyl-L-glutamate 5-semialdehyde + NADP+ + phosphate (EC 1.2.1.38; N-ACETYLGLUTPREDUCT-RXN)
4. L-glutamate + N-acetyl-L-glutamate 5-semialdehyde <=> N-acetyl-L-ornithine + 2-oxoglutarate (EC 2.6.1.11; ACETYLORNTRANSAM-RXN)
5. 2 ATP + L-glutamine + hydrogen carbonate + H2O => L-glutamate + carbamoyl phosphate + 2 ADP + phosphate + 2 H+ (EC 6.3.5.5; CARBPSYN-RXN)
6. N-acetyl-L-ornithine + carbamoyl phosphate => H+ + N-acetyl-L-citrulline + phosphate (EC 2.1.3.9; 2.1.3.9-RXN)
   follows step 4
7. N-acetyl-L-citrulline + H2O => L-citrulline + acetate (EC 3.5.1.16; RXN-7933)
8. L-aspartate + L-citrulline + ATP => H+ + L-arginino-succinate + diphosphate + AMP (EC 6.3.4.5; ARGSUCCINSYN-RXN)
9. L-arginino-succinate => L-arginine + fumarate (EC 4.3.2.1; ARGSUCCINLYA-RXN)

Genes (10): MED134_RS11740, MED134_RS11775, MED134_RS03265, MED134_RS12375, MED134_RS11760, MED134_RS11770, MED134_RS08120, MED134_RS11765, MED134_RS11745, MED134_RS11755

Identifier: PWY-5154
Pathway class: L-arginine Biosynthesis
Linked pathways: L-glutamate -> L-proline Biosynthesis; carbamoyl phosphate -> superpathway of pyrimidine ribonucleotides de novo biosynthesis
Expected taxonomic range: Bacteria
Key reactions: acetylornithine transcarbamylase
